CTP biosynthesis via de novo pathway in Aquimarina spongiae

Class: Pyrimidine metabolism. Proteins placed by automatic annotation (unreviewed entries).

Sub-pathway: UDP from UMP (UMPK route)
Step 1 of 1: UMP kinase (EC 2.7.4.22). Genes: pyrH (SAMN04488508_103331, A0A1M6EBT6)
  UMP + ATP = UDP + ADP [RHEA:24400]

Sub-pathway: CTP from UDP
Step 2 of 2: CTP synthase (glutamine hydrolyzing) (EC 6.3.4.2). Genes: pyrG (SAMN04488508_11027, A0A1M6K1I0)
  UTP + L-glutamine + ATP + H2O = CTP + L-glutamate + ADP + phosphate + 2 H(+) [RHEA:26426]
  L-glutamine + H2O = L-glutamate + NH4(+) [RHEA:15889]
  UTP + NH4(+) + ATP = CTP + ADP + phosphate + 2 H(+) [RHEA:16597]
